A KEGG organism pathway
Organism: Halosimplex pelagicum (Prokaryotes > Archaea > Methanobacteriota > Halosimplex)
Genes are placed on KEGG's reference pathway by orthology. The organism may not use every step.

[Genes]
  HZS54_00235: transcription initiation factor IIB family protein [K03124]
  HZS54_02600: transcription initiation factor IIB family protein [K03124]
  HZS54_06520: transcription initiation factor IIB family protein [K03124]
  HZS54_06955: transcription initiation factor IIB family protein [K03124]
  HZS54_07090: transcription initiation factor IIB 2 [K03124]
  HZS54_10115: transcription initiation factor IIB [K03124]
  HZS54_10140: transcription initiation factor IIB family protein [K03124]
  HZS54_10975: transcription initiation factor IIB 2 [K03124]
  HZS54_12140: transcription initiation factor IIB 2 [K03124]
  HZS54_13445: transcription initiation factor IIB [K03124]
  HZS54_15110: transcription initiation factor IIB [K03124]
  HZS54_15350: transcription initiation factor IIB [K03124]
  HZS54_16100: transcription initiation factor IIB [K03124]
  HZS54_20860: transcription initiation factor IIB [K03124]
  HZS54_21335: transcription initiation factor IIB 2 [K03124]
  HZS54_02880: TATA-box-binding protein [K03120]
  HZS54_12450: TATA-box-binding protein [K03120]
  HZS54_12645: TATA-box-binding protein [K03120]
  HZS54_20200: hypothetical protein [K03120]
  tfe (HZS54_18860): transcription factor E [K03136]
  HZS54_19530: DEAD/DEAH box helicase [K10843; EC 5.6.2.4]
  HZS54_01085: ATP-dependent DNA helicase [K10844; EC 5.6.2.3]
  HZS54_03800: ATP-dependent DNA helicase [K10844; EC 5.6.2.3]
  HZS54_11270: DEAD/DEAH box helicase [K10844; EC 5.6.2.3]
  HZS54_11415: ATP-dependent DNA helicase [K10844; EC 5.6.2.3]
  HZS54_11910: ATP-dependent DNA helicase [K10844; EC 5.6.2.3]

The pathway described above: Basal transcription factors - Halosimplex pelagicum
KEGG pathway hpel03022
Class: Genetic Information Processing > Transcription
